N-acetylneuraminate degradation in Oceaniovalibus guishaninsula JLT2003

Class: Amino-sugar metabolism. Proteins placed by automatic annotation (unreviewed entries).

Sub-pathway: D-fructose 6-phosphate from N-acetylneuraminate
Step 3 of 5: N-acylglucosamine-6-phosphate 2-epimerase (EC 5.1.3.9); N-acylmannosamine kinase (EC 2.7.1.60). Genes: nanE (OCGS_2171, K2HAY6)
  an N-acyl-D-glucosamine 6-phosphate = an N-acyl-D-mannosamine 6-phosphate [RHEA:23932]
  an N-acyl-D-mannosamine + ATP = an N-acyl-D-mannosamine 6-phosphate + ADP + H(+) [RHEA:23832]
Step 5 of 5: glucosamine-6-phosphate deaminase (EC 3.5.99.6). Genes: nagB (OCGS_2173, K2HLQ4)
  alpha-D-glucosamine 6-phosphate + H2O = beta-D-fructose 6-phosphate + NH4(+) [RHEA:12172]
